Organism: Bacterioplanes sanyensis NV9, genome GCF_002237535.1 (Gammaproteobacteria); 3 of 4 orthologous groups of one pathway present.

- ProB, Glutamate 5-kinase (COG0263; EC 2.7.2.11): CHH28_RS09540 (WP_094060096.1, 381 aa)
- ProA, Gamma-glutamyl phosphate reductase (COG0014; EC 1.2.1.41): CHH28_RS19540 (WP_094061890.1, 418 aa)
- ProC, Pyrroline-5-carboxylate reductase (COG0345; EC 1.5.1.2): CHH28_RS05345 (WP_094059344.1, 276 aa)
Not found in this genome: OCDMu (COG2423)

Pathway or system: Proline biosynthesis.
